Phosphatidylcholine biosynthesis in Gonium pectorale

Class: Phospholipid metabolism. Proteins placed by automatic annotation (unreviewed entries).

Other members. Genes: GPECTOR_136g636 (A0A150FY55), GPECTOR_40g551 (A0A150GAE2), GPECTOR_40g580 (A0A150GAG9), GPECTOR_3g191 (A0A150H0E0)
